Pathway: Streptomycin biosynthesis - Enterobacter hormaechei subsp. hormaechei
KEGG pathway eclz00521
Organism: Enterobacter hormaechei subsp. hormaechei (Prokaryotes > Bacteria > Enterobacteria > Enterobacter)
Projected from a reference pathway through KEGG orthologs, so not all of it need apply to this organism.
Class: Metabolism > Biosynthesis of other secondary metabolites

Streptomycin is an aminocyclitol-aminoglycoside antibiotic produced by Streptomyces griseus. Streptomycin consists of aminocyclitol (streptidine), 6-deoxyhexose (streptose), and N-methyl-L-glucosamine moieties, which are formed by independent biosynthetic pathways. All of the moieties are derived from D-glucose. The streptidine moiety is synthesized via myo-inositol, which is then oxidized at C-1 and transaminated to give scyllo-inosamine. After phosphorylation, the compound is transamidinated by arginine. The same procedure is repeated at the C-3 position. The streptose moiety is made from D-glucose via a dTDP-glucose pathway. The exact biosynthetic route for the N-methyl-L-glucosamine moiety is unknown, though the biosynthetic gene cluster have been proposed.

## dTDP-L-Rha biosynthesis, Glc-1P => dTDP-L-Rha (module M00793, partly present)
(1) D-Glucose 1-phosphate => dTDP-glucose. dTTP + D-Glucose 1-phosphate <=> Diphosphate + dTDP-glucose (R02328, EC 2.7.7.24). Catalysed by glucose-1-phosphate thymidylyltransferase: LI64_13850.
(2) dTDP-glucose => dTDP-4-oxo-6-deoxy-D-glucose. dTDP-glucose <=> dTDP-4-oxo-6-deoxy-D-glucose + H2O (R06513, EC 4.2.1.46). Catalysed by dTDP-glucose 4,6-dehydratase: LI64_13855.
(3) dTDP-4-oxo-6-deoxy-D-glucose => dTDP-4-dehydro-beta-L-rhamnose. Reaction R06514. No gene is listed for this step.
(4) dTDP-4-dehydro-beta-L-rhamnose => dTDP-L-rhamnose. Reaction R02777. No gene is listed for this step.

## Further reactions
- D-Glucose 1-phosphate <=> D-Glucose 6-phosphate (R08639, EC 5.4.2.2). Catalysed by phosphoglucomutase: LI64_06635.
- 1D-myo-Inositol 3-phosphate => myo-Inositol. 1D-myo-Inositol 3-phosphate + H2O <=> myo-Inositol + Orthophosphate (R01187, EC 3.1.3.25). Catalysed by myo-inositol-1(or 4)-monophosphatase: LI64_15775.
- D-Glucose => D-Glucose 6-phosphate. ATP + D-Glucose <=> ADP + D-Glucose 6-phosphate (R00299, EC 2.7.1.2). Catalysed by glucokinase: glk (LI64_15100).

## Compounds on the reference map, across all species
D-Glucose; D-Glucose 6-phosphate; D-Glucose 1-phosphate; myo-Inositol; Streptomycin; dTDP-4-dehydro-beta-L-rhamnose; 2,4,6/3,5-Pentahydroxycyclohexanone; dTDP-glucose; Streptidine 6-phosphate; Streptomycin 6-phosphate; 1-Amino-1-deoxy-scyllo-inositol; Dihydrostreptomycin 6-phosphate; 1-Amino-1-deoxy-scyllo-inositol 4-phosphate; 1-Guanidino-1-deoxy-scyllo-inositol 4-phosphate; 1D-1-Guanidino-3-amino-1,3-dideoxy-scyllo-inositol; dTDP-L-rhamnose; dTDP-L-dihydrostreptose; 1D-myo-Inositol 3-phosphate; 1-Guanidino-1-deoxy-scyllo-inositol; 1D-1-Guanidino-1-deoxy-3-dehydro-scyllo-inositol; O-(1->4)-alpha-L-Dihydrostreptosyl-streptidine 6-phosphate; NDP-N-methyl-L-glucosamine; N1-Amidinostreptamine 6-phosphate; dTDP-4-oxo-6-deoxy-D-glucose

## Drugs
- Streptomycin (INN)

## Related pathways
- Polyketide sugar unit biosynthesis
